A KEGG organism pathway
Organism: Noviherbaspirillum sp. UKPF54 (Prokaryotes > Bacteria > Betaproteobacteria > Noviherbaspirillum)
Projected from a reference pathway through KEGG orthologs, so not all of it need apply to this organism.

[Reactions]
* 3-Oxo-OPC8-CoA => OPC6-CoA. OPC6-CoA + Acetyl-CoA <=> CoA + 3-Oxo-OPC8-CoA (R07891, EC 2.3.1.16). Catalysed by acetyl-CoA acyltransferase: FAY22_14270.
* 3-Oxo-OPC6-CoA => OPC4-CoA. OPC4-CoA + Acetyl-CoA <=> CoA + 3-Oxo-OPC6-CoA (R07895, EC 2.3.1.16). Catalysed by acetyl-CoA acyltransferase: FAY22_14270.
* 3-Oxo-OPC4-CoA => (+)-7-Isojasmonic acid CoA. (+)-7-Isojasmonic acid CoA + Acetyl-CoA <=> CoA + 3-Oxo-OPC4-CoA (R07899, EC 2.3.1.16). Catalysed by acetyl-CoA acyltransferase: FAY22_14270.
* Phosphatidylcholine => (9Z,12Z,15Z)-Octadecatrienoic acid. Phosphatidylcholine + H2O <=> 2-Acyl-sn-glycero-3-phosphocholine + (9Z,12Z,15Z)-Octadecatrienoic acid (R07860, EC 3.1.1.32). Catalysed by cGAMP-activated phospholipase: FAY22_18345.

Name of this pathway: alpha-Linolenic acid metabolism - Noviherbaspirillum sp. UKPF54
KEGG pathway nok00592
Class: Metabolism > Lipid metabolism
